Peroxisome - Amyelois transitella (navel orangeworm)
KEGG pathway atra04146
Organism: Amyelois transitella (navel orangeworm) (Eukaryotes > Animals > Insects > Lepidoptera)
The steps and any description are KEGG's general ones. This genome's genes are matched to them by orthology.
Only part of this genome's gene assignments is listed here.
Class: Cellular Processes > Transport and catabolism

## Interactions and regulation (reference wiring, genes placed by orthology)
Key: -> activation, -| inhibition, => induced expression, =| repressed expression, --- binding, -+- dissociation, ..> indirect effect, -/- lost interaction, ... state change.
Pex1 is linked to 106128999 [PEX6] (relation type not given)
Pex7 is linked to Pex5 (relation type not given)
Pex5 is linked to Pex14 (relation type not given)
Pex13 is linked to Pex14 (relation type not given)

## Genes
Daao1 (106139250): D-aspartate oxidase [K00272; EC 1.4.3.1]
Daao2 (106129704): D-amino-acid oxidase [K00273; EC 1.4.3.3]
CRAT (106143072): carnitine O-acetyltransferase [K00624; EC 2.3.1.7]
Dhap-at (106136240): glyceronephosphate O-acyltransferase [K00649; EC 2.3.1.42]
Agps (106141971): alkyldihydroxyacetonephosphate synthase [K00803; EC 2.5.1.26]
Agxt (106141167): alanine-glyoxylate transaminase / serine-glyoxylate transaminase / serine-pyruvate transaminase [K00830; EC 2.6.1.44, 2.6.1.45, 2.6.1.51]
Mk (106138541): mevalonate kinase [K00869; EC 2.7.1.36]
Hmgc (106138181): hydroxymethylglutaryl-CoA lyase [K01640; EC 4.1.3.4]
Amacr (106128995): alpha-methylacyl-CoA racemase [K01796; EC 5.1.99.4]
Sod2 (106143409): superoxide dismutase, Fe-Mn family [K04564; EC 1.15.1.1]
Time (106140315): uncharacterized protein LOC106140315 [K04565; EC 1.15.1.1]
ABCD (106139634): ATP-binding cassette, subfamily D (ALD), member 2 [K05676; EC 7.6.2.4]
Pmp70 (106143554): ATP-binding cassette, subfamily D (ALD), member 3 [K05677; EC 7.6.2.4]
Pex2 (106132767): peroxin-2 [K06664; EC 2.3.2.27, 2.3.2.36]
106142126: sterol carrier protein 2 [K08764; EC 2.3.1.176]
Dhrs4 (106135152): dehydrogenase/reductase SDR family member 4 [K11147; EC 1.1.-.-]
Prx5 (106132461): peroxiredoxin 5 [K11187; EC 1.11.1.24]
Hao (106136956): (S)-2-hydroxy-acid oxidase [K11517; EC 1.1.3.15]
Hacl (106142233): 2-hydroxyacyl-CoA lyase [K12261; EC 4.1.2.63]
Dci (106135072): Delta3-Delta2-enoyl-CoA isomerase [K13239; EC 5.3.3.8]
Mpk (106129627): phosphomevalonate kinase [K13273; EC 2.7.4.2]
Jafrac1 (106139801): peroxiredoxin 1 [K13279; EC 1.11.1.24]
Pex16 (106136719): peroxin-16 [K13335]
Pex3 (106131687): peroxin-3 [K13336]
Pex19 (106136545): peroxin-19 [K13337]
Pex1 (106132192): peroxin-1 [K13338; EC 3.6.4.-]
106128999: peroxin-6 [K13339; EC 3.6.4.-]
Pex7 (106130177): peroxin-7 [K13341]
Pex5 (106139290): peroxin-5 [K13342]
Pex14 (106132894): peroxin-14 [K13343]
Pex13 (106135950): peroxin-13 [K13344]
Pex12 (106140285): peroxin-12 [K13345]
Pex10 (106135853): peroxin-10 [K13346; EC 2.3.2.27]
106138568: peroxisomal membrane protein 2 [K13347]
Mpv17 (106138735): protein Mpv17 [K13348]
106134969: Mpv17-like protein [K13349]
Pex11ab (106139538): peroxin-11B [K13352]
106136795: peroxisomal membrane protein 11C [K13353]
PMP34 (106135200): solute carrier family 25 (peroxisomal adenine nucleotide transporter), member 17 [K13354]
106129818: acyl-coenzyme A diphosphatase NUDT19, mitochondrial [K13355; EC 3.6.1.77]
